Organism: Sphingomonas palmae. Proteins placed by automatic annotation (unreviewed entries).

Sub-pathway: phenylpyruvate from prephenate
Step 1 of 1: prephenate dehydratase (EC 4.2.1.51). Genes: SAMN05216382_1371 (A0A1H7M3E2)
  prephenate + H(+) = 3-phenylpyruvate + CO2 + H2O [RHEA:21648]

Pathway: L-phenylalanine biosynthesis (amino-acid biosynthesis) in Sphingomonas palmae.
